Siroheme biosynthesis in Thermocladium modestius

Class: Porphyrin-containing compound metabolism. Proteins placed by automatic annotation (unreviewed entries).

Other members. Genes: GCM10007981_02330 (A0A830GVT3)
